Pathway: Alanine, aspartate and glutamate metabolism - Borrelia coriaceae
KEGG pathway bcoi00250
Organism: Borrelia coriaceae (Prokaryotes > Bacteria > Spirochaetota > Borrelia)
Genes are placed on KEGG's reference pathway by orthology. The organism may not use every step.
Class: Metabolism > Amino acid metabolism

Reactions:
- L-Aspartate => N6-(1,2-Dicarboxyethyl)-AMP. GTP + IMP + L-Aspartate <=> GDP + Orthophosphate + N6-(1,2-Dicarboxyethyl)-AMP (R01135, EC 6.3.4.4). Catalysed by adenylosuccinate synthase: bcCo53_000414.
- N6-(1,2-Dicarboxyethyl)-AMP => Fumarate. N6-(1,2-Dicarboxyethyl)-AMP <=> Fumarate + AMP (R01083, EC 4.3.2.2). Catalysed by adenylosuccinate lyase: bcCo53_000415.

Compounds on the reference map, across all species:
Ammonia; Pyruvate; L-Glutamate; 2-Oxoglutarate; Oxaloacetate; L-Alanine; Succinate; L-Aspartate; L-Glutamine; Fumarate; L-Asparagine; Citrate; Carbamoyl phosphate; Succinate semialdehyde; 4-Aminobutanoate; D-Glucosamine 6-phosphate; D-Aspartate; N-Carbamoyl-L-aspartate; 2-Oxoglutaramate; N-Acetyl-L-aspartate; 2-Oxosuccinamate; 5-Phosphoribosylamine; N-(L-Arginino)succinate; N6-(1,2-Dicarboxyethyl)-AMP; (S)-1-Pyrroline-5-carboxylate; N-Acetylaspartylglutamate; beta-Citryl-L-glutamate; N-Acetylaspartylglutamylglutamate

Related pathways:
- Glycolysis / Gluconeogenesis; Arginine biosynthesis; Purine metabolism; Pyrimidine metabolism; Glycine, serine and threonine metabolism; Lysine biosynthesis; D-Amino acid metabolism; Glutathione metabolism; Amino sugar and nucleotide sugar metabolism; Pyruvate metabolism; Glyoxylate and dicarboxylate metabolism; Butanoate metabolism; Nicotinate and nicotinamide metabolism; Pantothenate and CoA biosynthesis
